Glycosylphosphatidylinositol-anchor biosynthesis in Kribbella amoyensis

Class: Glycolipid biosynthesis. Proteins placed by automatic annotation (unreviewed entries).

Other members. Genes: FB561_1609 (A0A561BNU1)
